L-methionine biosynthesis via de novo pathway in Stieleria marina

Class: Amino-acid biosynthesis. Proteins placed by automatic annotation (unreviewed entries).

Sub-pathway: L-homoserine from L-aspartate
Step 1 of 3: aspartate kinase (EC 2.7.2.4). Genes: lysC (K239x_20520, A0A517NSI7)
  L-aspartate + ATP = 4-phospho-L-aspartate + ADP [RHEA:23776]
Step 2 of 3: aspartate-semialdehyde dehydrogenase (EC 1.2.1.11). Genes: asd (K239x_08490, A0A517NP57)
  L-aspartate 4-semialdehyde + phosphate + NADP(+) = 4-phospho-L-aspartate + NADPH + H(+) [RHEA:24284]
Step 3 of 3: homoserine dehydrogenase (EC 1.1.1.3). Genes: hom (K239x_43820, A0A517NZ18)
  L-homoserine + NADP(+) = L-aspartate 4-semialdehyde + NADPH + H(+) [RHEA:15761]

Sub-pathway: L-methionine from L-homocysteine (MetH route)
Step 1 of 1: methionine synthase (EC 2.1.1.13). Genes: metH (K239x_05090, A0A517NN75)
  (6S)-5-methyl-5,6,7,8-tetrahydrofolate + L-homocysteine = (6S)-5,6,7,8-tetrahydrofolate + L-methionine [RHEA:11172]

Sub-pathway: O-acetyl-L-homoserine from L-homoserine
Step 1 of 1: homoserine O-acetyltransferase (EC 2.3.1.31). Genes: metX (K239x_45950, A0A517NZP1)
  L-homoserine + acetyl-CoA = O-acetyl-L-homoserine + CoA [RHEA:13701]
